Organism: Sneathiella aquimaris 216LB-ZA1-12, genome GCF_026409565.1 (Alphaproteobacteria); 12 of 16 orthologous groups of one pathway present.

- GltA, Citrate synthase (COG0372; EC 2.3.3.16): OIR97_RS10455 (WP_169545577.1, 434 aa)
  oxaloacetate + acetyl-CoA + H2O = citrate + CoA + H(+)
- AcnA, Aconitase A (COG1048; EC 4.2.1.3): OIR97_RS02430 (WP_169544121.1, 897 aa)
  citrate = D-threo-isocitrate
- Icd, Isocitrate dehydrogenase (COG0538; EC 1.1.1.42): OIR97_RS08925 (WP_169545311.1, 404 aa)
  D-threo-isocitrate + NADP(+) = 2-oxoglutarate + CO2 + NADPH
- LeuB, Isocitrate dehydrogenase (COG0473; EC 1.1.1.42): OIR97_RS02590 (WP_169544151.1, 370 aa)
  D-threo-isocitrate + NADP(+) = 2-oxoglutarate + CO2 + NADPH
- SucA, 2-oxoglutarate dehydrogenase complex, dehydrogenase (E1) component (COG0567; EC 1.2.4.2): OIR97_RS00795 (WP_169543848.1, 890 aa), OIR97_RS02675 (WP_169544168.1, 962 aa)
  N(6)-[(R)-lipoyl]-L-lysyl-[protein] + 2-oxoglutarate + H(+) = N(6)-[(R)-S(8)-succinyldihydrolipoyl]-L-lysyl-[protein] + CO2
- SucD, Succinyl-CoA synthetase, alpha subunit (COG0074; EC 6.2.1.5): OIR97_RS02670 (WP_169544167.1, 291 aa)
  succinate + ATP + CoA = succinyl-CoA + ADP + phosphate
- SucC, Succinyl-CoA synthetase, beta subunit (COG0045; EC 6.2.1.5): OIR97_RS02665 (WP_169544166.1, 389 aa)
  succinate + ATP + CoA = succinyl-CoA + ADP + phosphate
- SdhA, Succinate dehydrogenase, flavoprotein subunit (COG1053; EC 1.3.5.1): OIR97_RS02620 (WP_169544157.1, 597 aa)
  a quinone + succinate = fumarate + a quinol
- SdhB/FrdB, Succinate dehydrogenase, Fe-S protein subunit (COG0479; EC 1.3.5.1): OIR97_RS02625 (WP_169544158.1, 260 aa)
  a quinone + succinate = fumarate + a quinol
- TtdA, Fumarate hydratase class I, N-terminal domain (COG1951; EC 4.2.1.2): OIR97_RS14290 (WP_246201902.1, 529 aa)
  (S)-malate = fumarate + H2O
- FumA, Fumarate hydratase class I, C-terminal domain (COG1838; EC 4.2.1.2): OIR97_RS14290 (WP_246201902.1, 529 aa)
  (S)-malate = fumarate + H2O
- Mdh, Malate dehydrogenase (COG0039; EC 1.1.1.37): OIR97_RS02660 (WP_169544165.1, 320 aa)
  (S)-malate + NAD(+) = oxaloacetate + NADH + H(+)
Not found in this genome: AcnB (COG1049), IcdM (COG2838), FumC (COG0114), AllD (COG2055)

Pathway or system: TCA cycle.
